Pyridoxine 5'-phosphate biosynthesis in Parasphingopyxis marina

Class: Cofactor biosynthesis. Proteins placed by automatic annotation (unreviewed entries).

Sub-pathway: pyridoxine 5'-phosphate from D-erythrose 4-phosphate
Step 4 of 5: 4-hydroxythreonine-4-phosphate dehydrogenase (EC 1.1.1.262). Genes: pdxA (H6P80_09695, A0A842I268)
  4-(phosphooxy)-L-threonine + NAD(+) = 3-amino-2-oxopropyl phosphate + CO2 + NADH [RHEA:32275]
Step 5 of 5: pyridoxine 5'-phosphate synthase (EC 2.6.99.2). Genes: pdxJ (H6P80_15815, A0A842I1H0)
  3-amino-2-oxopropyl phosphate + 1-deoxy-D-xylulose 5-phosphate = pyridoxine 5'-phosphate + phosphate + 2 H2O + H(+) [RHEA:15265]
